Organism: Candidatus Thioglobus NP1, genome GCF_003326015.1 (Gammaproteobacteria); 5 of 8 orthologous groups of one pathway present.

- PdxB, 4-phosphoerythronate dehydrogenase (COG1052; EC 1.1.1.290): CRN91_RS07375 (WP_114115787.1, 398 aa)
  4-phospho-D-erythronate + NAD(+) = (R)-3-hydroxy-2-oxo-4-phosphooxybutanoate + NADH + H(+)
- dxs, Deoxyxylulose-5-phosphate synthase (COG1154; EC 2.2.1.7): CRN91_RS07260 (WP_174688441.1, 600 aa)
  D-glyceraldehyde 3-phosphate + pyruvate + H(+) = 1-deoxy-D-xylulose 5-phosphate + CO2
- pdxA, 4-hydroxy-L-threonine phosphate dehydrogenase PdxA (COG1995; EC 1.1.1.262): CRN91_RS06055 (WP_114115541.1, 320 aa)
  4-(phosphooxy)-L-threonine + NAD(+) = 3-amino-2-oxopropyl phosphate + CO2 + NADH
- pdxJ, Pyridoxine 5'-phosphate synthase PdxJ (COG0854; EC 2.6.99.2): CRN91_RS05905 (WP_114115513.1, 243 aa)
  3-amino-2-oxopropyl phosphate + 1-deoxy-D-xylulose 5-phosphate = pyridoxine 5'-phosphate + phosphate + 2 H2O + H(+)
- pdxH, Pyridoxine/pyridoxamine 5'-phosphate oxidase (COG0259; EC 1.4.3.5): CRN91_RS06775 (WP_114115677.1, 211 aa)
  (1) pyridoxamine 5'-phosphate + O2 + H2O = pyridoxal 5'-phosphate + H2O2 + NH4(+). (2) pyridoxine 5'-phosphate + O2 = pyridoxal 5'-phosphate + H2O2
Not found in this genome: pdxK (COG2240), SNZ1 (COG0214), SNZ2 (COG0311)

Pathway or system: Pyridoxal phosphate biosynthesis.
